(R)-pantothenate biosynthesis in Pleomassaria siparia CBS 279.74

Class: Cofactor biosynthesis. Proteins placed by automatic annotation (unreviewed entries).

Sub-pathway: (R)-pantoate from 3-methyl-2-oxobutanoate
Step 1 of 2: 3-methyl-2-oxobutanoate hydroxymethyltransferase (EC 2.1.2.11). Genes: K504DRAFT_459449 (A0A6G1K154)
  (6R)-5,10-methylene-5,6,7,8-tetrahydrofolate + 3-methyl-2-oxobutanoate + H2O = 2-dehydropantoate + (6S)-5,6,7,8-tetrahydrofolate [RHEA:11824]

Sub-pathway: (R)-pantothenate from (R)-pantoate and beta-alanine
Step 1 of 1: pantoate--beta-alanine ligase (AMP-forming) (EC 6.3.2.1). Genes: K504DRAFT_433684 (A0A6G1K9C6)
  (R)-pantoate + beta-alanine + ATP = (R)-pantothenate + AMP + diphosphate + H(+) [RHEA:10912]
